Organism: Spirodela polyrhiza
Source: MapMan bin assignment (PLAZA 5.0)

Genes assigned to this bin (1):
- Spipo0G0031300

MapMan bin: Photosynthesis > photophosphorylation > photosystem I > LHC-I complex > component LHCa6
Identifier: 1.1.4.1.6
Parent bin: Photosynthesis > photophosphorylation > photosystem I > LHC-I complex
